Peroxisome - Photobacterium piscicola
KEGG pathway ppil04146
Organism: Photobacterium piscicola (Prokaryotes > Bacteria > other Gammaproteobacteria > Photobacterium)
Genes are placed on KEGG's reference pathway by orthology. The organism may not use every step.
Only part of this genome's gene assignments is listed here.
Class: Cellular Processes > Transport and catabolism

Peroxisomes are essential organelles that play a key role in redox signalling and lipid homeostasis. They contribute to many crucial metabolic processes such as fatty acid oxidation, biosynthesis of ether lipids and free radical detoxification. The biogenesis of peroxisomes starts with the early peroxins PEX3, PEX16 and PEX19 and proceeds via several steps. The import of membrane proteins into peroxisomes needs PEX19 for recognition, targeting and insertion via docking at PEX3. Matrix proteins in the cytosol are recognized by peroxisomal targeting signals (PTS) and transported to the docking complex at the peroxisomal membrane. Peroxisomes' deficiencies lead to severe and often fatal inherited peroxisomal disorders (PD). PDs are usually classified in two groups. The first group is disorders of peroxisome biogenesis which include Zellweger syndrome, and the second group is single peroxisomal enzyme deficiencies.

## Genes
* icd (ACJZU6_06590): isocitrate dehydrogenase [K00031; EC 1.1.1.42]
* nudC (ACJZU6_00635): NAD+ diphosphatase [K03426; EC 3.6.1.22]
* sodB (ACJZU6_06395): superoxide dismutase, Fe-Mn family [K04564; EC 1.15.1.1]
